# Nucleotide excision repair - Paraperibacillus esterisolvens
KEGG pathway pest03420
Organism: Paraperibacillus esterisolvens (Prokaryotes > Bacteria > Bacilli > Paraperibacillus)
Genes are placed on KEGG's reference pathway by orthology. The organism may not use every step.
Only part of this genome's gene assignments is listed here.
Class: Genetic Information Processing > Replication and repair

Genes
  ligA (V1501_02290): DNA ligase (NAD+) [K01972; EC 6.5.1.2]
  polA (V1501_16280): DNA polymerase I [K02335; EC 2.7.7.7]
  helD (V1501_17990): RNA polymerase recycling motor HelD [K03657; EC 5.6.2.4]
  uvrB (V1501_18500): excinuclease ABC subunit B [K03702]
  mfd (V1501_00310): transcription-repair coupling factor (superfamily II helicase) [K03723; EC 5.6.2.4]
